Pathway: Methane metabolism - Tardibacter chloracetimidivorans
KEGG pathway sphj00680
Organism: Tardibacter chloracetimidivorans (Prokaryotes > Bacteria > Alphaproteobacteria > Tardibacter)
Derived from the reference map by orthology, which does not show that the pathway is active here.
Class: Metabolism > Energy metabolism

Methane is metabolized principally by methanotrophs and methanogens in the global carbon cycle. Methanotrophs consume methane as the only source of carbon, while methanogens produce methane as a metabolic byproduct. Methylotrophs, which are microorganisms that can obtain energy for growth by oxidizing one-carbon compounds, such as methanol and methane, are situated between methanotrophs and methanogens. Methanogens can obtain energy for growth by converting a limited number of substrates to methane under anaerobic conditions. Three types of methanogenic pathways are known: CO2 to methane, methanol to methane, and acetate to methane. Methanogens use 2-mercaptoethanesulfonate (CoM; coenzyme M) as the terminal methyl carrier in methanogenesis and have four enzymes for CoM biosynthesis. Coenzyme B-Coenzyme M heterodisulfide reductase (Hdr), requiring for the final reaction steps of methanogenic pathway, is divided into two types: cytoplasmic HdrABC in most methanogens and membrane-bound HdrED in Methanosarcina species. In methanotrophs and methyltrophs methane is oxidized to form formaldehyde, which is at the diverging point for further oxidation to CO2 for energy source and assimilation for biosynthesis. There are three pathways that convert formaldehyde to C2 or C3 compounds: serine pathway, ribulose monophosphate pathway, and xylulose monophosphate pathway. The first two pathways are found in prokaryotes and the third is found in yeast. As a special case of methylotrophs, various amines can be used as carbon sources in trimethylamine metabolism.

Serine biosynthesis, glycerate-3P => serine (module M00020, complete in this genome)
1. 3-Phospho-D-glycerate => 3-Phosphonooxypyruvate. 3-Phospho-D-glycerate + NAD+ <=> 3-Phosphonooxypyruvate + NADH + H+ (R01513, EC 1.1.1.95). Catalysed by D-3-phosphoglycerate dehydrogenase / 2-oxoglutarate reductase: BSL82_00305.
2. 3-Phosphonooxypyruvate => O-Phospho-L-serine. O-Phospho-L-serine + 2-Oxoglutarate <=> 3-Phosphonooxypyruvate + L-Glutamate (R04173, EC 2.6.1.52). Catalysed by phosphoserine aminotransferase: BSL82_00310.
3. O-Phospho-L-serine => L-Serine. O-Phospho-L-serine + H2O <=> L-Serine + Orthophosphate (R00582, EC 3.1.3.3). Catalysed by phosphoserine phosphatase: BSL82_04025.

F420 biosynthesis, archaea (module M00378, partly present)
1. 5-Amino-6-(1-D-ribitylamino)uracil => 5-Amino-5-(4-hydroxybenzyl)-6-(D-ribitylimino)-5,6-dihydrouracil. 5-Amino-6-(1-D-ribitylamino)uracil + L-Tyrosine + S-Adenosyl-L-methionine <=> 5-Amino-5-(4-hydroxybenzyl)-6-(D-ribitylimino)-5,6-dihydrouracil + Iminoglycine + L-Methionine + 5'-Deoxyadenosine (R12161, EC 2.5.1.147). Catalysed by FO synthase: fbiC (BSL82_04895), fbiC (BSL82_08920).
2. 5-Amino-5-(4-hydroxybenzyl)-6-(D-ribitylimino)-5,6-dihydrouracil => 7,8-Didemethyl-8-hydroxy-5-deazariboflavin. 5-Amino-5-(4-hydroxybenzyl)-6-(D-ribitylimino)-5,6-dihydrouracil + S-Adenosyl-L-methionine <=> 7,8-Didemethyl-8-hydroxy-5-deazariboflavin + Ammonia + L-Methionine + 5'-Deoxyadenosine (R12162, EC 4.3.1.32). Catalysed by FO synthase: fbiC.
3. New starting compound: (2S)-2-Phospholactate => (2S)-Lactyl-2-diphospho-5'-guanosine. (2S)-2-Phospholactate + GTP <=> (2S)-Lactyl-2-diphospho-5'-guanosine + Diphosphate (R09397, EC 2.7.7.68). Catalysed by 2-phospho-L-lactate/phosphoenolpyruvate guanylyltransferase: BSL82_08900, BSL82_04915.
4. (2S)-Lactyl-2-diphospho-5'-guanosine + 7,8-Didemethyl-8-hydroxy-5-deazariboflavin => Coenzyme F420-0. 7,8-Didemethyl-8-hydroxy-5-deazariboflavin + (2S)-Lactyl-2-diphospho-5'-guanosine <=> Coenzyme F420-0 + GMP (R09398, EC 2.7.8.28). Catalysed by LPPG:FO 2-phospho-L-lactate transferase: BSL82_08905, BSL82_04910.
5. Coenzyme F420-0 => Coenzyme F420-1. Coenzyme F420-0 + GTP + L-Glutamate <=> Coenzyme F420-1 + GDP + Orthophosphate (R09399, EC 6.3.2.31). Catalysed by coenzyme F420-0:L-glutamate ligase / coenzyme F420-1:gamma-L-glutamate ligase: BSL82_08910, BSL82_04905.
6. Coenzyme F420-1 => Coenzyme F420. Coenzyme F420-1 + GTP + L-Glutamate <=> Coenzyme F420 + GDP + Orthophosphate (R09400, EC 6.3.2.34). Catalysed by coenzyme F420-0:L-glutamate ligase / coenzyme F420-1:gamma-L-glutamate ligase: BSL82_08910, BSL82_04905.

Further reactions
Glycine => L-Serine. 5,10-Methylenetetrahydrofolate + Glycine + H2O <=> Tetrahydrofolate + L-Serine (R00945, EC 2.1.2.1). Catalysed by glycine hydroxymethyltransferase: glyA (BSL82_09920).
2-Phospho-D-glycerate <=> Phosphoenolpyruvate. 2-Phospho-D-glycerate <=> Phosphoenolpyruvate + H2O (R00658, EC 4.2.1.11). Catalysed by enolase 1/2/3: BSL82_06270.
Phosphoenolpyruvate => Oxaloacetate. Orthophosphate + Oxaloacetate <=> H2O + Phosphoenolpyruvate + CO2 (R00345, EC 4.1.1.31). Catalysed by phosphoenolpyruvate carboxylase: BSL82_14500.
Acetate <=> Acetyl-CoA. ATP + Acetate + CoA <=> AMP + Diphosphate + Acetyl-CoA (R00235, EC 6.2.1.1). Catalysed by acetyl-CoA synthetase: BSL82_17430, BSL82_04595, BSL82_10715, BSL82_03245.
Glycerone phosphate <=> D-Fructose 1,6-bisphosphate. D-Fructose 1,6-bisphosphate <=> Glycerone phosphate + D-Glyceraldehyde 3-phosphate (R01068, EC 4.1.2.13). Catalysed by fructose-bisphosphate aldolase, class I: BSL82_01825.
D-Fructose 1,6-bisphosphate => D-Fructose 6-phosphate. D-Fructose 1,6-bisphosphate + H2O <=> D-Fructose 6-phosphate + Orthophosphate (R00762, EC 3.1.3.11). Catalysed by fructose-1,6-bisphosphatase II / sedoheptulose-1,7-bisphosphatase: BSL82_00485.
D-Fructose 6-phosphate => D-Fructose 1,6-bisphosphate. ATP + D-Fructose 6-phosphate <=> ADP + D-Fructose 1,6-bisphosphate (R00756, EC 2.7.1.11). Catalysed by ATP-dependent phosphofructokinase / diphosphate-dependent phosphofructokinase: BSL82_14980.
L-Serine => 5,10-Methylenetetrahydromethanopterin. L-Serine + 5,6,7,8-Tetrahydromethanopterin <=> 5,10-Methylenetetrahydromethanopterin + Glycine + H2O (R09099, EC 2.1.2.1). Catalysed by glycine hydroxymethyltransferase: glyA.
2-Phospho-D-glycerate <=> 3-Phospho-D-glycerate (R01518, EC 5.4.2.11). Catalysed by 2,3-bisphosphoglycerate-dependent phosphoglycerate mutase: gpmA (BSL82_12210); 2,3-bisphosphoglycerate-dependent phosphoglycerate mutase: BSL82_13080.
Phosphoenolpyruvate => Enolpyruvoyl-2-diphospho-5'-guanosine. Phosphoenolpyruvate + GTP <=> Enolpyruvoyl-2-diphospho-5'-guanosine + Diphosphate (R12646, EC 2.7.7.105). Catalysed by 2-phospho-L-lactate/phosphoenolpyruvate guanylyltransferase: BSL82_08900, BSL82_04915.
Enolpyruvoyl-2-diphospho-5'-guanosine + 7,8-Didemethyl-8-hydroxy-5-deazariboflavin => Dehydro coenzyme F420-0. Enolpyruvoyl-2-diphospho-5'-guanosine + 7,8-Didemethyl-8-hydroxy-5-deazariboflavin <=> GMP + Dehydro coenzyme F420-0 (R12648, EC 2.7.8.28). Catalysed by LPPG:FO 2-phospho-L-lactate transferase: BSL82_08905, BSL82_04910.
Formate => CO2. Formate + NAD+ <=> H+ + CO2 + NADH (R00519, EC 1.17.1.9). Catalysed by formate dehydrogenase major subunit: BSL82_07405; formate dehydrogenase iron-sulfur subunit: BSL82_07400; formate dehydrogenase subunit delta: BSL82_07410; formate dehydrogenase subunit gamma: BSL82_07395.
Pyruvate => Phosphoenolpyruvate. ATP + Pyruvate + H2O <=> AMP + Phosphoenolpyruvate + Orthophosphate (R00199, EC 2.7.9.2). Catalysed by pyruvate, water dikinase: BSL82_02780.
S-(Hydroxymethyl)glutathione => S-Formylglutathione. S-(Hydroxymethyl)glutathione + NAD+ <=> S-Formylglutathione + NADH + H+ (R06983, EC 1.1.1.284). Catalysed by S-(hydroxymethyl)glutathione dehydrogenase / alcohol dehydrogenase: BSL82_08620, BSL82_14130.
S-Formylglutathione => Formate. S-Formylglutathione + H2O <=> Formate + Glutathione (R00527, EC 3.1.2.12). Catalysed by S-formylglutathione hydrolase: BSL82_14135.

Modules complete in this genome
Serine biosynthesis, glycerate-3P => serine (M00020)
